Glycine biosynthesis in Tumebacillus flagellatus

Class: Amino-acid biosynthesis. Proteins placed by automatic annotation (unreviewed entries).

Sub-pathway: glycine from L-serine
Step 1 of 1: glycine hydroxymethyltransferase (EC 2.1.2.1). Genes: glyA (EL26_10255, A0A074LS78)
  (6R)-5,10-methylene-5,6,7,8-tetrahydrofolate + glycine + H2O = (6S)-5,6,7,8-tetrahydrofolate + L-serine [RHEA:15481]
